Target: Phip
Organism: Rattus norvegicus (translated from human by orthology)
Identifier: F1M3B3

Regulation collected from pathway and interaction resources:
- Atr acts on Phip [SPIKE; PMID 18077418]
- A0A0G2JSI8 regulates transcription of Phip [HTRIdb; PMID 20610535]
- Foxp3 regulates transcription of Phip [HTRIdb; PMID 20554955]
- Binding partners, no direction known: Stmn4 [HPRD, SPIKE; PMID 16169070]; Tubb3 [HPRD, SPIKE; PMID 16169070, 17145710]